One subsystem of EMBL GEMs Nocardia brevicatena NBRC 12119, a genome-scale metabolic model of Nocardia brevicatena NBRC 12119: 3 reactions and 3 genes.
The model file names no subsystems; reactions are grouped by the subsystem or pathway that their identifiers have in BiGG, VMH, KEGG or MetaCyc, so a group may be only a fragment of its pathway.

reaction | equation | compartment | EC | gene rule | PMID
4 carboxy 2 hydroxymuconate 6 semialdehyde dehydrogenase | H2O + Nicotinamide adenine dinucleotide + 2-Hydroxy-5-carboxymethylmuconate-Semialdehyde → 2 H+ + Nicotinamide adenine dinucleotide - reduced + 5-Carboxymethyl-2-hydroxymuconate | cytosol | 1.2.1.60 | - | -
2-hydroxyhepta-2,4-diene-1,7-dioate isomerase | 2-Hydroxyhepta-2-4-dienedioate ⇌ 2-Oxohept-3-ene-1,7-dioate | cytosol | - | WP_040841309.1 | -
2-oxo-hept-3-ene-1,7-dioate hydratase | H2O + 2-Oxohept-3-ene-1,7-dioate → 2,4-Dihydroxyhept-2-enedioate | cytosol | 4.2.1.- | WP_040833052.1 or WP_051163098.1 | -

Genes: WP_040841309.1, WP_040833052.1, WP_051163098.1

Subsystem: Tyrosine metabolism